Organism: Sus scrofa

Ligands in cell-cell communication lists:
1. PDPN: listed by ConnectomeDB2025; inferred from the human pair; PMID 34879110
2. PECAM1 (Platelet endothelial cell adhesion molecule): listed by ConnectomeDB2025; inferred from the human pair; PMID 17580308
3. PRTN3: listed by ConnectomeDB2025; inferred from the human pair; PMID 30236159

Receptor: CD177